L-valine degradation in Umbelopsis vinacea

Class: Amino-acid degradation. Proteins placed by automatic annotation (unreviewed entries).

Member: 3-hydroxyisobutyrate dehydrogenase (EC 1.1.1.31). Genes: INT44_003114 (A0A8H7Q6J0)
  3-hydroxy-2-methylpropanoate + NAD(+) = 2-methyl-3-oxopropanoate + NADH + H(+) [RHEA:17681]
